Asthma - Phyllostomus hastatus (greater spear-nosed bat)
KEGG pathway phas05310
Organism: Phyllostomus hastatus (greater spear-nosed bat) (Eukaryotes > Animals > Mammals > Chiroptera)
Genes are placed on KEGG's reference pathway by orthology. The organism may not use every step.
Class: Human Diseases > Immune disease

Interactions and regulation (reference wiring, genes placed by orthology)
123810280 [MHC2] group (123810280 [MHC2], 123810358 [MHC2], 123815923 [MHC2], 123816020 [MHC2], 123816129 [MHC2], 123816250 [MHC2], 123816448 [MHC2]) activates 123816833 [TRAV].
CD40LG activates CD40.

Genes
TNF (123810433): tumor necrosis factor isoform X1 [K03156]
CD40 (123814884): tumor necrosis factor receptor superfamily member 5 isoform X1 [K03160]
CD40LG (123819099): CD40 ligand [K03161]
IL5 (123812946): interleukin-5 [K05428]
IL4 (123812938): interleukin-4 [K05430]
IL9 (123812862): interleukin-9 [K05432]
IL13 (123812450): interleukin-13 [K05435]
IL10 (123820638): interleukin-10 [K05443]
123810280: LOW QUALITY PROTEIN: DLA class II histocompatibility antigen, DR-1 beta chain [K06752]
123810358: HLA class II histocompatibility antigen, DR alpha chain [K06752]
123815923: LOW QUALITY PROTEIN: HLA class II histocompatibility antigen, DQ beta 1 chain-like [K06752]
123816020: HLA class II histocompatibility antigen, DM alpha chain isoform X1 [K06752]
123816129: LOW QUALITY PROTEIN: HLA class II histocompatibility antigen, DP beta 1 chain-like [K06752]
123816250: HLA class II histocompatibility antigen, DM beta chain [K06752]
123816448: LOW QUALITY PROTEIN: HLA class II histocompatibility antigen, DQ alpha 2 chain-like [K06752]
FCER1G (123818339): high affinity immunoglobulin epsilon receptor subunit gamma [K07983]
FCER1A (123820651): high affinity immunoglobulin epsilon receptor subunit alpha [K08089]
MS4A2 (123829434): high affinity immunoglobulin epsilon receptor subunit beta [K08090]
123816833: T cell receptor alpha chain V region [K10784]
EPX (123817389): eosinophil peroxidase [K10788; EC 1.11.1.7]
123819014: eosinophil peroxidase [K10788; EC 1.11.1.7]
123817234: C-C motif chemokine 11 [K16597]
